A KEGG organism pathway
Organism: Micropterus salmoides (largemouth bass) (Eukaryotes > Animals > Fishes > other Teleostei)
Projected from a reference pathway through KEGG orthologs, so not all of it need apply to this organism.

## Reactions
- L-Cysteine => 3-Sulfino-L-alanine. L-Cysteine + Oxygen <=> 3-Sulfino-L-alanine (R00893, EC 1.13.11.20). Catalysed by cysteine dioxygenase: cdo1 (119891642).
- L-Cysteate => Taurine. L-Cysteate <=> Taurine + CO2 (R01682, EC 4.1.1.15, 4.1.1.29). Catalysed by glutamate decarboxylase: 119902432, gad3 (119902555), gad1a (119904090), gad2 (119912334); sulfinoalanine decarboxylase / aspartate 1-decarboxylase: 119898107, 119898108, csad (119905149).
- Taurine => 5-L-Glutamyl-taurine. (5-L-Glutamyl)-peptide + Taurine <=> Peptide + 5-L-Glutamyl-taurine (R01687, EC 2.3.2.2). Catalysed by gamma-glutamyltranspeptidase / glutathione hydrolase: 119885771, 119900351, 119905414; gamma-glutamyltranspeptidase / glutathione hydrolase / leukotriene-C4 hydrolase: ggt1a (119892133), ggt5a (119892480), ggt5b (119914486), ggt1b (119914956).
- 3-Sulfino-L-alanine => Hypotaurine. 3-Sulfino-L-alanine <=> Hypotaurine + CO2 (R02466, EC 4.1.1.15, 4.1.1.29). Catalysed by glutamate decarboxylase: 119902432, gad3, gad1a, gad2; sulfinoalanine decarboxylase / aspartate 1-decarboxylase: 119898107, 119898108, csad.
- Hypotaurine => Taurine. Hypotaurine + NADPH + H+ + Oxygen <=> Taurine + NADP+ + H2O (R12959, EC 1.8.1.-). Catalysed by dimethylaniline monooxygenase (N-oxide forming) / hypotaurine monooxygenase: 119901004, 119901007, 119901008, 119901010, 119901012.
- Cysteamine => Hypotaurine. Cysteamine + Oxygen <=> Hypotaurine (R02467, EC 1.13.11.19). Catalysed by cysteamine dioxygenase: adob (119912148), adoa (119916199).

## Compounds on the reference map, across all species
Pyruvate; Acetyl-CoA; L-Glutamate; 2-Oxoglutarate; Acetate; L-Alanine; Acetaldehyde; Sulfite; L-Cysteine; Acetyl phosphate; Taurine; L-Cysteate; Hypotaurine; Sulfoacetaldehyde; 3-Sulfino-L-alanine; Cysteamine; Taurocyamine; N-Phosphotaurocyamine; Taurocholate; 2-Hydroxyethanesulfonate; 5-L-Glutamyl-taurine; Aminoacetaldehyde; Sulfoacetate; Sulfoacetyl-CoA

The pathway described above: Taurine and hypotaurine metabolism - Micropterus salmoides (largemouth bass)
KEGG pathway msam00430
Class: Metabolism > Metabolism of other amino acids

## Related pathways
- Cysteine and methionine metabolism; Glutathione metabolism; Pyruvate metabolism; Sulfur metabolism
